AGORA2 Sellimonas intestinalis BR72: Phenylalanine metabolism
Organism: Sellimonas intestinalis BR72
10 reactions and 13 genes.

- D-Erythrose 4-phosphate + H2O + Phosphoenolpyruvate => 2-Dehydro-3-deoxy-D-arabino-heptonate 7-phosphate + phosphate in the cytosol. 3-deoxy-D-arabino-heptulosonate 7-phosphate synthetase (EC 4.1.2.15), encoded by AOA56_RS05730 and unknown gene and AOA56_RS02545.
- 2-Dehydro-3-deoxy-D-arabino-heptonate 7-phosphate => 3-Dehydroquinate + phosphate in the cytosol. 3-dehydroquinate synthase (EC 4.2.3.4), encoded by AOA56_RS02550 or AOA56_RS01070.
- 3-Dehydroquinate => 3-Dehydroshikimate + H2O in the cytosol. 3-dehydroquinate dehydratase, irreversible (EC 4.2.1.10), encoded by AOA56_RS02770.
- 3-Dehydroshikimate + H+ + NADPH <=> NADP+ + Shikimate in the cytosol. shikimate dehydrogenase (EC 1.1.1.25), encoded by AOA56_RS02385.
- ATP + Shikimate => ADP + H+ + Shikimate 5-phosphate in the cytosol. shikimate kinase (EC 2.7.1.71), encoded by AOA56_RS12860 or AOA56_RS02390.
- Phosphoenolpyruvate + Shikimate 5-phosphate <=> 5-O-(1-Carboxyvinyl)-3-phosphoshikimate + phosphate in the cytosol. 3-phosphoshikimate 1-carboxyvinyltransferase (EC 2.5.1.19), encoded by AOA56_RS05360.
- 5-O-(1-Carboxyvinyl)-3-phosphoshikimate => chorismate + phosphate in the cytosol. chorismate synthase (EC 4.2.3.5), encoded by AOA56_RS02495.
- L-Arogenate + Oxaloacetate <=> L-aspartate + Prephenate in the cytosol. L-arogenate:2-oxoglutarate aminotransferase (EC 2.6.1.57), encoded by AOA56_RS01695.
- H+ + Prephenate => CO2 + H2O + keto-phenylpyruvate in the cytosol. prephenate dehydratase (EC 4.2.1.51), encoded by AOA56_RS02620.
- 2-Oxoglutarate + L-phenylalanine <=> L-glutamate + keto-phenylpyruvate in the cytosol. Phenylalanine Transaminase (EC 2.6.1.1, 2.6.1.42, 2.6.1.5, 2.6.1.57, 2.6.1.58, 2.6.1.9), encoded by AOA56_RS01695 or (AOA56_RS01700 and unknown gene).

Genes: AOA56_RS02495, AOA56_RS05730, AOA56_RS02545, AOA56_RS02550, AOA56_RS01070, AOA56_RS02770, AOA56_RS01695, AOA56_RS01700, AOA56_RS02620, AOA56_RS05360, AOA56_RS02385, AOA56_RS12860, AOA56_RS02390